Pompe disease, infantile-onset
Mus musculus, Rat Genome Database disease ontology annotations

Identifier: DOID:9009379
Synonyms: ACID ALPHA-GLUCOSIDASE DEFICIENCY, INFANTILE-ONSET; ACID MALTASE DEFICIENCY, INFANTILE-ONSET; AMD, INFANTILE-ONSET; GAA DEFICIENCY, INFANTILE-ONSET; glycogen storage disease II, infantile form; GSD2I
Parent terms: is a glycogen storage disease II
Evidence codes: ISO sequence orthology

Genes annotated directly (1):
- Gaa (glucosidase, alpha, acid): ISO from OMIM; ISO from ClinVar PMID:15501829
